Pathway: Steroid degradation - Corynebacterium xerosis
KEGG pathway cxe00984
Organism: Corynebacterium xerosis (Prokaryotes > Bacteria > Actinomycetota > Corynebacterium)
Genes are placed on KEGG's reference pathway by orthology. The organism may not use every step.
Class: Metabolism > Xenobiotics biodegradation and metabolism

Reactions
* Cholesterol => Cholest-4-en-3-one. Cholesterol + Oxygen <=> Cholest-4-en-3-one + Hydrogen peroxide (R01459, EC 1.1.3.6). Catalysed by cholesterol oxidase: FOB82_07655.
* 3-Hydroxy-9,10-secoandrosta-1,3,5(10)-triene-9,17-dione => 3,4-Dihydroxy-9,10-secoandrosta-1,3,5(10)-triene-9,17-dione. 3-Hydroxy-9,10-secoandrosta-1,3,5(10)-triene-9,17-dione + Reduced FMN + Oxygen <=> 3,4-Dihydroxy-9,10-secoandrosta-1,3,5(10)-triene-9,17-dione + FMN + H2O (R09819, EC 1.14.14.12). Catalysed by 3-hydroxy-9,10-secoandrosta-1,3,5(10)-triene-9,17-dione monooxygenase reductase component: FOB82_03900.

Compounds on the reference map, across all species
Cholesterol; Androstenedione; Testosterone; Cholest-4-en-3-one; 5alpha-Androstane-3,17-dione; Dehydroepiandrosterone; 3,4-Dihydroxy-9,10-secoandrosta-1,3,5(10)-triene-9,17-dione; 3-Hydroxy-5,9,17-trioxo-4,5:9,10-disecoandrosta-1(10),2-dien-4-oate; Epiandrosterone; 2-Hydroxy-cis-hex-2,4-dienoate; 9alpha-Hydroxyandrosta-1,4-diene-3,17-dione; 3-Hydroxy-9,10-secoandrosta-1,3,5(10)-triene-9,17-dione; Androsta-1,4-diene-3,17-dione; 3-[(3aS,4S,7aS)-7a-Methyl-1,5-dioxo-octahydro-1H-inden-4-yl]propanoate; 5-Androstene-3,17-dione; 3-[(3aS,4S,7aS)-7a-Methyl-1,5-dioxo-octahydro-1H-inden-4-yl]propanoyl-CoA; (25R)-3-Oxocholest-4-en-26-oate; Delta4-Dafachronic acid
